Organism: Hyphopichia burtonii NRRL Y-1933. Proteins placed by automatic annotation (unreviewed entries).

Member: triose-phosphate isomerase (EC 5.3.1.1). Genes: TIM1 (HYPBUDRAFT_103364, A0A1E4RQZ7)
  D-glyceraldehyde 3-phosphate = dihydroxyacetone phosphate [RHEA:18585]
Member: phosphoenolpyruvate carboxykinase (ATP) (EC 4.1.1.49). Genes: HYPBUDRAFT_228800 (A0A1E4RF61)
  oxaloacetate + ATP = phosphoenolpyruvate + ADP + CO2 [RHEA:18617]
Member: pyruvate carboxylase (EC 6.4.1.1). Genes: HYPBUDRAFT_111997 (A0A1E4RFW0)
  hydrogencarbonate + pyruvate + ATP = oxaloacetate + ADP + phosphate + H(+) [RHEA:20844]

Pathway: gluconeogenesis (carbohydrate biosynthesis) in Hyphopichia burtonii NRRL Y-1933.
